Clusters of the STRING functional association network
Organism: Callithrix jacchus
Each line gives the genes, then the name.

H9KVS0_CALJA, HGSNAT, PDZD4, F7GT28_CALJA, SPIDR, MARVELD1, OR52E4, PTPN3, MAP1S, LOC100391263 -> Mixed, incl. PTPN3/4, FERM domain C-lobe, and Domain of unknown function DUF4502
HGSNAT, SPIDR, OR52E4, PTPN3, LOC100391263 -> Mixed, incl. PTPN3/4, FERM domain C-lobe, and Domain of unknown function DUF4502
PABPC4, EIF4G3, PAIP2, EIF4E, EIF4E1B, EIF4G2, PAN2, PNLDC1, EIF4G1, EIF4A1, PABPC1, PARN, CPEB1, EIF4EBP3, EIF4B, PAN3, TENT2, EIF4A2, ENSCJAP00000053290, ENSCJAP00000053555, PABPC1L2B, ENSCJAP00000055219, EIF4E3, LARP4, ENSCJAP00000058885, EIF4H, EIF4B-2, ENSCJAP00000060861, ENSCJAP00000061241, PAIP1, LARP4B, ENSCJAP00000069844, ENSCJAP00000070922, ENSCJAP00000070991, PABPC3, ENSCJAP00000074193, EIF4EBP1, EIF4EBP2, ENSCJAP00000079048 -> Deadenylation of mRNA, and Eukaryotic translation initiation factor 4F complex
IQCM, TMEM220, HCFC1R1, PRR29, MISP, ECHDC3, THEM6, PROSER2, FLYWCH2, LINC00514, C20orf204, ENSCJAP00000068167, SAPCD2, CLEC20A, ENSCJAP00000075259, BICDL2 -> Mostly uncharacterized, incl. Regulation of protein localization to cell cortex, and Golgi to secretory granule transport
HCFC1R1, FLYWCH2, LINC00514, C20orf204, BICDL2 -> Mixed, incl. Golgi to secretory granule transport, and FLYWCH-type zinc finger-containing protein
PABPC4, EIF4G3, PAIP2, EIF4E, EIF4E1B, EIF4G2, PAN2, EIF4G1, EIF4A1, PABPC1, EIF4EBP3, EIF4B, PAN3, EIF4A2, ENSCJAP00000053290, ENSCJAP00000053555, PABPC1L2B, ENSCJAP00000055219, EIF4E3, LARP4, ENSCJAP00000058885, EIF4H, EIF4B-2, ENSCJAP00000060861, ENSCJAP00000061241, PAIP1, LARP4B, ENSCJAP00000069844, ENSCJAP00000070922, ENSCJAP00000070991, PABPC3, ENSCJAP00000074193, EIF4EBP1, EIF4EBP2 -> Deadenylation of mRNA, and Eukaryotic translation initiation factor 4F complex
TMEM220, ECHDC3, THEM6, PROSER2, ENSCJAP00000068167 -> Mixed, incl. Coiled-coil domain-containing protein 3, and Specifically androgen-regulated gene protein
PABPC4, EIF4G3, PAIP2, EIF4E, EIF4E1B, EIF4G2, PAN2, EIF4G1, EIF4A1, PABPC1, EIF4B, PAN3, EIF4A2, ENSCJAP00000053290, PABPC1L2B, ENSCJAP00000055219, EIF4H, EIF4B-2, ENSCJAP00000060861, ENSCJAP00000061241, PAIP1, ENSCJAP00000069844, ENSCJAP00000070991, PABPC3, ENSCJAP00000074193 -> Deadenylation of mRNA
C1orf53, SWSAP1, FAM243A, PERCC1, C4orf50, ZSWIM7, PCDHGA4, ENSCJAP00000075323, MUC16, ENSCJAP00000077481, OR2AJ1, C8orf48, LOC100414558 -> Mixed, incl. Shu complex, and Domain of unknown function (DUF4502)
SWSAP1, ZSWIM7, ENSCJAP00000075323, MUC16, ENSCJAP00000077481, OR2AJ1, LOC100414558 -> Mixed, incl. Shu complex, and Domain of unknown function (DUF4502)
EIF4G3, PAIP2, EIF4E, EIF4E1B, EIF4G2, EIF4G1, EIF4A1, PABPC1, EIF4B, EIF4A2, ENSCJAP00000053290, EIF4H, EIF4B-2, ENSCJAP00000060861, PAIP1, ENSCJAP00000069844, ENSCJAP00000070991, PABPC3, ENSCJAP00000074193 -> Eukaryotic translation initiation factor 4F complex, and mCRD-mediated mRNA stability complex
THAP3, DFFB, DFFA, HP1BP3, CIDEB, ANKMY1, THAP12, ABCG4, THAP7, ZAR1L, RANBP17, F7IP57_CALJA, THAP8, THAP4, THAP1, H1-4, PPP1R14B, MKRN2OS, LBHD1, H1-0, DMRTC1B, THAP10, ENSCJAP00000068369, ENSCJAP00000068589, ENSCJAP00000069766, ENSCJAP00000070298, ENSCJAP00000072410, ENSCJAP00000072487, LOC100409504, ENSCJAP00000073996, ENSCJAP00000074644, ENSCJAP00000076768 -> Mixed, incl. Zinc finger domain in CG10631, C. elegans LIN-15B and human P52rIPK., and mRNA base-pairing post-transcriptional repressor activity
THAP3, ANKMY1, THAP12, THAP7, ZAR1L, F7IP57_CALJA, THAP8, THAP4, THAP1, MKRN2OS, LBHD1, THAP10, ENSCJAP00000068369, ENSCJAP00000072410, LOC100409504, ENSCJAP00000073996 -> Mixed, incl. Zinc finger domain in CG10631, C. elegans LIN-15B and human P52rIPK., and mRNA base-pairing post-transcriptional repressor activity
THAP3, THAP12, THAP7, THAP4, THAP1, LOC100409504 -> THAP-type zinc finger, and Nitric oxide binding
ANKMY1, ZAR1L, ENSCJAP00000068369, ENSCJAP00000073996 -> mRNA base-pairing post-transcriptional repressor activity, and Possible plasma membrane-binding motif in junctophilins, PIP-5-kinases and protein kinases.
DFFB, DFFA, HP1BP3, CIDEB, ABCG4, RANBP17, H1-4, PPP1R14B, H1-0, DMRTC1B, ENSCJAP00000068589, ENSCJAP00000069766, ENSCJAP00000070298, ENSCJAP00000072487, ENSCJAP00000074644, ENSCJAP00000076768 -> Mixed, incl. Negative regulation of DNA catabolic process, and Linker histone H1/H5
EIF4G3, EIF4E, EIF4E1B, EIF4G2, EIF4G1, EIF4A1, EIF4B, EIF4A2, EIF4H, EIF4B-2, ENSCJAP00000060861, ENSCJAP00000070991 -> Eukaryotic translation initiation factor 4F complex, and ATP-dependent RNA helicase eIF4A, DEAD-box helicase domain
DFFB, DFFA, HP1BP3, CIDEB, ABCG4, RANBP17, H1-4, PPP1R14B, H1-0, DMRTC1B, ENSCJAP00000070298 -> Mixed, incl. Negative regulation of DNA catabolic process, and Linker histone H1/H5
DFFB, DFFA, CIDEB, ABCG4, H1-0, ENSCJAP00000070298 -> Negative regulation of DNA catabolic process, and ABC-type sterol transporter activity
EIF4G3, EIF4E, EIF4E1B, EIF4G1, EIF4A1, EIF4A2, EIF4B-2 -> Eukaryotic translation initiation factor 4F complex, and ATP-dependent RNA helicase eIF4A, DEAD-box helicase domain
ZC2HC1A, CCDC38, ZYG11A, C19orf57, PODXL2, KLF15, ERICH2, UMODL1, TEX37, TEX13A, ZNF711, TEX36, TST, STPG3, TEX29, RUFY3, TMCC1, TMCC2, RUFY4, RUFY2, PBLD, SHTN1, TEX22, TMBIM1, RNF24, TEX13D, PIANP, TEX28, ENSCJAP00000059988, ENSCJAP00000060847, FASTKD5, DSEL, AJAP1, ZNF142, ENSCJAP00000069559, LOC118154658, LOC100403009, CFAP100, C7H10orf67, PCED1B, PROSER3, HIGD1C, LOC118144226, ENSCJAP00000078353, TMEM139 -> Mostly uncharacterized, incl. Predicted transmembrane and coiled-coil 2 protein, and RUN domain
CCDC38, C19orf57, PODXL2, KLF15, ERICH2, UMODL1, TEX37, TEX13A, ZNF711, TEX36, TST, STPG3, TEX29, TMCC1, TMCC2, TEX22, RNF24, TEX13D, PIANP, TEX28, ENSCJAP00000059988, ENSCJAP00000060847, FASTKD5, DSEL, AJAP1, ENSCJAP00000069559, LOC118154658, LOC100403009, CFAP100, C7H10orf67, PCED1B, PROSER3, HIGD1C, LOC118144226, ENSCJAP00000078353, TMEM139 -> Mostly uncharacterized, incl. Predicted transmembrane and coiled-coil 2 protein, and AJAP1/PANP C-terminus
ERICH2, UMODL1, TEX37, TEX13A, ZNF711, TEX36, TST, STPG3, TEX29, TEX22, RNF24, TEX13D, TEX28, LOC118154658, LOC100403009, PCED1B, HIGD1C, LOC118144226 -> Mixed, incl. Testis-expressed sequence 13 protein family, and Glycosyltransferase family 6
UMODL1, TEX37, TEX13A, ZNF711, TEX36, TEX29, TEX22, RNF24, TEX13D, TEX28, LOC118154658, PCED1B, HIGD1C -> Mixed, incl. Testis-expressed sequence 13 protein family, and SGNH hydrolase superfamily
TEX37, TEX36, TEX29, TEX22, TEX13D, HIGD1C -> Mixed, incl. Domain of unknown function with conserved HDNR motif, and Testis-expressed sequence 13 protein family
TEX13A, ZNF711, RNF24, LOC118154658, PCED1B -> SGNH hydrolase superfamily, and Zfx / Zfy transcription activation region
ERICH2, TST, STPG3, LOC100403009, LOC118144226 -> Glycosyltransferase family 6, and Rhodanese Homology Domain
CCDC38, PODXL2, KLF15, TMCC1, TMCC2, PIANP, ENSCJAP00000060847, FASTKD5, AJAP1, ENSCJAP00000069559, CFAP100, C7H10orf67, PROSER3 -> Mixed, incl. AJAP1/PANP C-terminus, and Domain of unknown function DUF4200
CCDC38, PODXL2, KLF15, TMCC1, TMCC2, CFAP100, C7H10orf67, PROSER3 -> Mixed, incl. Domain of unknown function DUF4200, and Predicted transmembrane and coiled-coil 2 protein
ZC2HC1A, RUFY3, RUFY2, PBLD, SHTN1 -> RUN and FYVE domain-containing protein 1-3, and Cytoplasmic actin-based contraction involved in cell motility
VSTM2B, TMEM79, HAPLN3, PPP1R15B, LYSMD4, TMEM229A, GPR12, GPRIN3, VSTM2A, CCDC188, TNFAIP8L2, SYT14, NIBAN3, LYSMD1, ENSCJAP00000068509, C11orf80, TNFAIP8L3, LMNTD2, LYSMD2, VSTM2A-2, FAM174B, LMCD1, FAM237B, LYSMD3 -> Mixed, incl. Lysin motif, and Regulation of white fat cell proliferation
VSTM2B, HAPLN3, LYSMD4, GPR12, VSTM2A, TNFAIP8L2, LYSMD1, TNFAIP8L3, LYSMD2, VSTM2A-2, FAM174B, LMCD1, LYSMD3 -> Mixed, incl. Lysin motif, and Regulation of white fat cell proliferation
LYSMD4, LYSMD1, LYSMD2, FAM174B, LYSMD3 -> Lysin motif, and Protein of unknown function DUF1180
VSTM2B, VSTM2A, TNFAIP8L2, TNFAIP8L3, VSTM2A-2, LMCD1 -> Regulation of white fat cell proliferation, and Domain of unknown function (DUF758)
TMEM79, PPP1R15B, TMEM229A, GPRIN3, CCDC188, SYT14, NIBAN3, ENSCJAP00000068509, C11orf80, LMNTD2, FAM237B -> Mostly uncharacterized, incl. Niban-like, and Synaptotagmin-14/14L/16
TMEM79, PPP1R15B, GPRIN3, SYT14, NIBAN3, LMNTD2 -> Mixed, incl. Niban-like, and Synaptotagmin-14/14L/16
TMEM247, ANKH, C3orf70, ZNF474, ABCC6, FAM133B, TRIM67, ENSCJAP00000076385 -> Mixed, incl. Inorganic diphosphate transport, and Zinc-finger of a C2HC-type
KLHL30, CSMD2, AKAP8, ANGPTL7, NIF3L1, F7HNF4_CALJA, LSMEM2, OAZ2, MXD3, CCDC15, IGSF11, ZC3HC1, PRR18, SFT2D1, ZNF284, SH2D4A, RELL2, TEX26, HOXC12, ZNF2, PPP1R36, SPATC1, DIPK2B, PLEKHB2, DCUN1D2, SERINC2, C10orf55, DTD1, JPT2, DIPK1B, OR1Q1, DIPK1A, VSIR, ENSCJAP00000068852, ZCCHC13, SMIM26, MAB21L2, JPT1, ENSCJAP00000071776, PLEKHB1, PLEKHB2-2, ENSCJAP00000074358, ENSCJAP00000074927, HMGXB3, ENSCJAP00000075859, FAM222A, ENSCJAP00000077565, ENSCJAP00000077662, SMCO2, C1orf174, DIPK1C, SPATA9, ENSCJAP00000078387, MAL2, ENSCJAP00000079096 -> Mostly uncharacterized, incl. FAM69, protein-kinase domain, and D-tyrosyl-tRNA(Tyr) deacylase activity
KLHL30, CSMD2, AKAP8, NIF3L1, F7HNF4_CALJA, OAZ2, MXD3, CCDC15, ZC3HC1, ZNF284, SH2D4A, RELL2, TEX26, ZNF2, SPATC1, PLEKHB2, SERINC2, C10orf55, DTD1, JPT2, OR1Q1, ENSCJAP00000068852, ZCCHC13, SMIM26, JPT1, ENSCJAP00000071776, PLEKHB1, PLEKHB2-2, ENSCJAP00000074927, HMGXB3, ENSCJAP00000075859, SPATA9, ENSCJAP00000078387, ENSCJAP00000079096 -> Mostly uncharacterized, incl. D-tyrosyl-tRNA(Tyr) deacylase activity, and NIF3 (NGG1p interacting factor 3)
KLHL30, AKAP8, NIF3L1, MXD3, ZC3HC1, TEX26, PLEKHB2, SERINC2, C10orf55, DTD1, JPT2, ENSCJAP00000068852, SMIM26, JPT1, PLEKHB1, PLEKHB2-2, HMGXB3, ENSCJAP00000078387, ENSCJAP00000079096 -> Mixed, incl. D-tyrosyl-tRNA(Tyr) deacylase activity, and NIF3 (NGG1p interacting factor 3)
